Organism: Zea mays
Source: MapMan bin assignment (MapMan store resource 537)

Genes assigned to this bin (3):
- LOC100285127 (nucleoside transporter)
- LOC100383796 (uncharacterized LOC100383796)
- LOC103633285 (equilibrative nucleotide transporter 3)

MapMan bin: Nucleotide metabolism > purines > extracellular ATP > adenosine proton symporter (ENT3)
Identifier: 6.1.6.3
Parent bin: Nucleotide metabolism > purines > extracellular ATP
